Organism: Zea mays
Source: MapMan bin assignment (MapMan store resource 537)

Component RpoA (2):
grmzm5g879235, rpoA

Component RpoB (3):
rpoB, grmzm5g877454, Zm00001d000270

Component RpoC1 (4):
- grmzm5g899366
- rpoC1 (RNA polymerase beta' subunit)
- Zm00001d000270
- Zm00001d036307

Component RpoC2 (2):
- grmzm5g892247
- rpoC2 (RNA polymerase beta'' subunit)

MapMan bin: RNA biosynthesis > organelle machinery > RNA polymerase activities > plastid-encoded RNA polymerase (PEP) complex > core components
Identifier: 15.6.1.2.1
Parent bin: RNA biosynthesis > organelle machinery > RNA polymerase activities > plastid-encoded RNA polymerase (PEP) complex
Child terms with annotated genes: RNA biosynthesis > organelle machinery > RNA polymerase activities > plastid-encoded RNA polymerase (PEP) complex > core components > core component RpoA (2); RNA biosynthesis > organelle machinery > RNA polymerase activities > plastid-encoded RNA polymerase (PEP) complex > core components > core component RpoB (3); RNA biosynthesis > organelle machinery > RNA polymerase activities > plastid-encoded RNA polymerase (PEP) complex > core components > core component RpoC1 (4); RNA biosynthesis > organelle machinery > RNA polymerase activities > plastid-encoded RNA polymerase (PEP) complex > core components > core component RpoC2 (2)
